Organism: Egibacter rhizosphaerae EGI 80759, genome GCF_004322855.1 (Actinomycetota); 4 of 9 orthologous groups of one pathway present.

- PncB, Nicotinate phosphoribosyltransferase (COG1488; EC 6.3.4.21): ER308_RS04740 (WP_205745905.1, 439 aa)
- NadD, Nicotinate mononucleotide adenylyltransferase (COG1057; EC 2.7.7.18): ER308_RS03125 (WP_205745871.1, 208 aa)
- NadE, NAD+ synthase (COG0171; EC 6.3.1.5): ER308_RS00720 (WP_131153236.1, 564 aa), ER308_RS19160 (WP_131156469.1, 601 aa)
- PncC, Nicotinamide mononucleotide deamidase (COG1546; EC 3.5.1.42): ER308_RS17995 (WP_131156269.1, 446 aa)
Not found in this genome: NadB (COG0029), NadA (COG0379), NadC (COG0157), NadR (COG1056), NadR3 (COG3172)

Pathway or system: NAD biosynthesis.
